Riboflavin biosynthesis in Streptomyces triticagri

Class: Cofactor biosynthesis. Proteins placed by automatic annotation (unreviewed entries).

Sub-pathway: 2-hydroxy-3-oxobutyl phosphate from D-ribulose 5-phosphate
Step 1 of 1: 3,4-dihydroxy-2-butanone-4-phosphate synthase (EC 4.1.99.12); GTP cyclohydrolase II (EC 3.5.4.25). Genes: ribBA (DY218_23590, A0A372M127)
  D-ribulose 5-phosphate = (2S)-2-hydroxy-3-oxobutyl phosphate + formate + H(+) [RHEA:18457]
  GTP + 4 H2O = 2,5-diamino-6-hydroxy-4-(5-phosphoribosylamino)-pyrimidine + formate + 2 phosphate + 3 H(+) [RHEA:23704]

Sub-pathway: 5-amino-6-(D-ribitylamino)uracil from GTP
Step 2 of 4: diaminohydroxyphosphoribosylaminopyrimidine deaminase (EC 3.5.4.26); 5-amino-6-(5-phosphoribosylamino)uracil reductase (EC 1.1.1.193). Genes: ribD (DY218_23605, A0A372LZW1)
  2,5-diamino-6-hydroxy-4-(5-phosphoribosylamino)-pyrimidine + H2O + H(+) = 5-amino-6-(5-phospho-D-ribosylamino)uracil + NH4(+) [RHEA:21868]
  5-amino-6-(5-phospho-D-ribitylamino)uracil + NADP(+) = 5-amino-6-(5-phospho-D-ribosylamino)uracil + NADPH + H(+) [RHEA:17845]

Sub-pathway: riboflavin from 2-hydroxy-3-oxobutyl phosphate and 5-amino-6-(D-ribitylamino)uracil
Step 1 of 2: 6,7-dimethyl-8-ribityllumazine synthase (EC 2.5.1.78). Genes: ribH (DY218_23585, A0A372LZX7)
  (2S)-2-hydroxy-3-oxobutyl phosphate + 5-amino-6-(D-ribitylamino)uracil = 6,7-dimethyl-8-(1-D-ribityl)lumazine + phosphate + 2 H2O + H(+) [RHEA:26152]
